UDP-alpha-D-glucuronate biosynthesis in Quercus lobata

Class: Nucleotide-sugar biosynthesis. Proteins placed by automatic annotation (unreviewed entries).

Sub-pathway: UDP-alpha-D-glucuronate from UDP-alpha-D-glucose
Step 1 of 1: UDP-glucose 6-dehydrogenase (EC 1.1.1.22). Genes: LOC115975556 (A0A7N2KVV6), LOC115978885 (A0A7N2LBS3), QL10p018853 (A0A7N2MN56)
  UDP-alpha-D-glucose + 2 NAD(+) + H2O = UDP-alpha-D-glucuronate + 2 NADH + 3 H(+) [RHEA:23596]
